Glycolate biosynthesis in Stenotrophomonas koreensis

Class: Organic acid metabolism. Proteins placed by automatic annotation (unreviewed entries).

Sub-pathway: glycolate from 2-phosphoglycolate
Step 1 of 1: phosphoglycolate phosphatase (EC 3.1.3.18). Genes: ABB25_10860 (A0A0R0BUK7), ABB25_07380 (A0A0R0BW07)
  2-phosphoglycolate + H2O = glycolate + phosphate [RHEA:14369]
